Protein lipoylation via endogenous pathway in Vibrio superstes NBRC 103154

Class: Protein modification. Proteins placed by automatic annotation (unreviewed entries).

Sub-pathway: protein N(6)-(lipoyl)lysine from octanoyl-[acyl-carrier-protein]
Step 1 of 2: lipoyl(octanoyl) transferase (EC 2.3.1.181). Genes: lipB (VSU01S_24790, A0A511QS98)
  octanoyl-[ACP] + L-lysyl-[protein] = N(6)-octanoyl-L-lysyl-[protein] + holo-[ACP] + H(+) [RHEA:17665]
Step 2 of 2: lipoyl synthase (EC 2.8.1.8). Genes: lipA (VSU01S_24780, A0A511QSB4)
  [[Fe-S] cluster scaffold protein carrying a second [4Fe-4S](2+) cluster] + N(6)-octanoyl-L-lysyl-[protein] + 2 oxidized [2Fe-2S]-[ferredoxin] + 2 S-adenosyl-L-methionine + 4 H(+) = [[Fe-S] cluster scaffold protein] + N(6)-[(R)-dihydrolipoyl]-L-lysyl-[protein] + 4 Fe(3+) + 2 hydrogen sulfide + 2 5'-deoxyadenosine + 2 L-methionine + 2 reduced [2Fe-2S]-[ferredoxin] [RHEA:16585]
